Organism: Rattus norvegicus (translated from human by orthology)

Regulation collected from pathway and interaction resources:
1. Cntn1 (Contactin-1) acts on [this gene product] [Cellinker; PMID 32589946]
2. A6HTZ6 represses transcription of [this gene product] [ExTRI, NTNU.Curated; PMID 10395650, 11971001, 12217383, 18629488]
3. Gata1 (Erythroid transcription factor) induces transcription of [this gene product] [ExTRI, NTNU.Curated; PMID 10395650, 11971001, 12217383, 15304324]
4. Nfkb1 induces transcription of [this gene product] [DoRothEA-A, HTRI, HTRIdb, IntAct, DoRothEA confidence A; PMID 17709515, 8289810]
5. Rela induces transcription of [this gene product] [DoRothEA-A, HTRI, HTRIdb, IntAct, DoRothEA confidence A; PMID 17709515]
6. Binding partners, no direction known: A0A8I5Y4N3 [DIP, HINT, HPRD, Lit-BM-17; PMID 18272495, 12566415, 24120761, 24469444, 32208682]; B2m [DIP, HINT, HPRD, IntAct, SPIKE; PMID 10933786, 12006623, 20592032, 24120761, 24469444, 28330995, 28878017, 29782488, 30130439, 31104841, 31897428, 32208682, 32887891, 33961781, 34497355, 36241613]; [this gene product] [HINT, HPRD; PMID 20592032, 28330995, 29782488, 9493268]

Target: Fcgrt
Identifier: P13599
Protein name: IgG receptor FcRn large subunit p51